Integrin signaling - Colossoma macropomum (tambaqui)
KEGG pathway cmao04518
Organism: Colossoma macropomum (tambaqui) (Eukaryotes > Animals > Fishes > Characiformes)
Projected from a reference pathway through KEGG orthologs, so not all of it need apply to this organism.

Interactions and regulation (reference wiring, genes placed by orthology)
lamc3 group (lamc3, lamb4, lama2, lama1, lama5, lama4, lamb1a, lamb1b, lamb2l, lamb2, lamc1, lamc2, 118825478 [LAMA3_5], si:ch1073-15f12.3) activates the complex of itgb1a/118796739 [ITGB1]/118797007 [ITGB1] + itga3b/itga3a.
vcam1b activates the complex of itga9 + itgb1a/118796739 [ITGB1]/118797007 [ITGB1].
fn1a activates the complex of itgb1a/118796739 [ITGB1]/118797007 [ITGB1] + itga5.
fn1a activates the complex of itgav + itgb1a/118796739 [ITGB1]/118797007 [ITGB1].
col1a2 group (col1a2, col1a1b, col1a1a, col2a1b, col2a1a, col4a3, col4a4, col4a2, col4a1, col4a5, col4a6, col6a2, col6a1, col6a4a, col9a2, col9a1b, col9a1a, col9a3, 118796798 [COL4A], 118796904 [COL4A], 118804092 [COL6A], 118804096 [COL6A], 118810979 [COL6A], 118812045 [COL9A]) activates the complex of itgb1a/118796739 [ITGB1]/118797007 [ITGB1] + itga1.
lamc3 group activates the complex of itgb1a/118796739 [ITGB1]/118797007 [ITGB1] + itga1.
col1a2 group activates the complex of 118824515 [ITGA2]/118824709 [ITGA2] + itgb1a/118796739 [ITGB1]/118797007 [ITGB1].
lamc3 group activates the complex of 118824515 [ITGA2]/118824709 [ITGA2] + itgb1a/118796739 [ITGB1]/118797007 [ITGB1].
chad activates the complex of 118824515 [ITGA2]/118824709 [ITGA2] + itgb1a/118796739 [ITGB1]/118797007 [ITGB1].
reln activates the complex of itgb1a/118796739 [ITGB1]/118797007 [ITGB1] + itga3b/itga3a.
thbs3b group (thbs3b, thbs2b, thbs2a, thbs3a, thbs4b, thbs4a, thbs1b, 118818643 [THBS2S], 118823447 [THBS1]) activates the complex of itgb1a/118796739 [ITGB1]/118797007 [ITGB1] + itga3b/itga3a.
lamc3 group activates the complex of itgb1a/118796739 [ITGB1]/118797007 [ITGB1] + itga6b/itga6a/itga6l.
zmp:0000000846 group (zmp:0000000846, tnn, tnr, tnc) activates the complex of itga9 + itgb1a/118796739 [ITGB1]/118797007 [ITGB1].
vcam1b activates the complex of itgb1a/118796739 [ITGB1]/118797007 [ITGB1] + itga4.
118817322 [CDH1] group (118817322 [CDH1], 118817323 [CDH1], 118817598 [CDH1], 118817599 [CDH1]) activates the complex of itgae.2 + 118822416 [ITGB7].
118803197 [C3] group (118803197 [C3], 118803202 [C3], 118803209 [C3], 118803210 [C3]) activates the complex of 118800274 [ITGAM]/118800967 [ITGAM] + itgb2.
fga/fgb/fgg activates the complex of 118800274 [ITGAM]/118800967 [ITGAM] + itgb2.
fn1a activates the complex of itga8 + itgb1a/118796739 [ITGB1]/118797007 [ITGB1].
vtna/vtnb activates the complex of itga8 + itgb1a/118796739 [ITGB1]/118797007 [ITGB1].
zmp:0000000846 group activates the complex of itga8 + itgb1a/118796739 [ITGB1]/118797007 [ITGB1].
fbn1 activates the complex of itgb1a/118796739 [ITGB1]/118797007 [ITGB1] + itga5.
thbs3b group activates the complex of itgb1a/118796739 [ITGB1]/118797007 [ITGB1] + itga5.
vtna/vtnb activates the complex of itgav + itgb1a/118796739 [ITGB1]/118797007 [ITGB1].
vtna/vtnb activates the complex of itgav + itgb3b/itgb3a.
fn1a activates the complex of itgav + itgb3b/itgb3a.
vwf activates the complex of itgav + itgb3b/itgb3a.
col1a2 group activates the complex of itga10 + itgb1a/118796739 [ITGB1]/118797007 [ITGB1].
col1a2 group activates the complex of itga11b/itga11a + itgb1a/118796739 [ITGB1]/118797007 [ITGB1].
lamc3 group activates the complex of itgb1a/118796739 [ITGB1]/118797007 [ITGB1] + itga7.
lamc3 group activates the complex of itga6b/itga6a/itga6l + itgb4.
fn1a activates the complex of itga4 + 118822416 [ITGB7].
fn1a activates the complex of itgb1a/118796739 [ITGB1]/118797007 [ITGB1] + itga4.
thbs3b group activates the complex of itgb1a/118796739 [ITGB1]/118797007 [ITGB1] + itga4.
vcam1b activates the complex of itga4 + 118822416 [ITGB7].
118803197 [C3] group activates itgb2.
fga/fgb/fgg activates itgb2.
vcam1b activates itgb2.
fga/fgb/fgg activates itgb2.
The complex of npnta + frem2b group (frem2b, frem1b, frem2a, frem1a) + fras1 activates the complex of itga8 + itgb1a/118796739 [ITGB1]/118797007 [ITGB1].
fn1a activates the complex of itga2b + itgb3b/itgb3a.
vwf activates the complex of itga2b + itgb3b/itgb3a.
thbs3b group activates the complex of itga2b + itgb3b/itgb3a.
fga/fgb/fgg activates the complex of itga2b + itgb3b/itgb3a.
thbs3b group activates the complex of itgav + itgb3b/itgb3a.
vtna/vtnb activates the complex of itgav + itgb5.
fga/fgb/fgg activates the complex of itgav + itgb3b/itgb3a.
tgfb1a/tgfb1b activates the complex of itgav + itgb5.
fn1a activates itgb2.
vtna/vtnb activates the complex of itga2b + itgb3b/itgb3a.
fn1a activates the complex of itgb6 + itgav.
zmp:0000000846 group activates the complex of itgb6 + itgav.
fn1a activates the complex of itgb8 + itgav.
tgfb1a/tgfb1b activates the complex of itgb6 + itgav.
tgfb1a/tgfb1b activates the complex of itgb8 + itgav.
chad group (lamc3, chad, col1a2, col1a1b, col1a1a, col2a1b, col2a1a, col4a3, col4a4, col4a2, col4a1, col4a5, col4a6, col6a2, col6a1, col6a4a, col9a2, col9a1b, col9a1a, col9a3, thbs3b, thbs2b, thbs2a, thbs3a, thbs4b, thbs4a, frem2b, frem1b, frem2a, frem1a, fbn1, fga, fgb, fgg, lamb4, fn1a, npnta, lama2, lama1, zmp:0000000846, tnn, tnr, tnc, lama5, lama4, lamb1a, lamb1b, lamb2l, lamb2, lamc1, lamc2, reln, tgfb1a, tgfb1b, thbs1b, vcam1b, vtna, vtnb, vwf, fras1, 118796798 [COL4A], 118796904 [COL4A], 118804092 [COL6A], 118804096 [COL6A], 118810979 [COL6A], 118812045 [COL9A], 118818643 [THBS2S], 118825478 [LAMA3_5], si:ch1073-15f12.3, 118823447 [THBS1], 118803197 [C3], 118803202 [C3], 118803209 [C3], 118803210 [C3], 118817322 [CDH1], 118817323 [CDH1], 118817598 [CDH1], 118817599 [CDH1]) activates the complex of itgb1a group (itgb1a, itgb2, itgb3b, itgb3a, itgb4, itgb5, itgb6, itgb8, 118796739 [ITGB1], 118797007 [ITGB1], 118822416 [ITGB7]) + itga11b group (itga11b, itga11a, itga6b, itga6a, itga6l, itga1, itga2b, itga3b, itga3a, itga4, itga5, itga7, itga9, itgae.2, zmp:0000001082, itgav, itga10, itga8, 118824515 [ITGA2], 118824709 [ITGA2], 118804043 [ITGAL], 118800274 [ITGAM], 118800967 [ITGAM]).
The complex of itgb1a group + itga11b group activates flna/flnba/flnbb, tln2b/tln2a/tln1, vclb/vcla, pxnb, actn4/actn1, fermt2 group (fermt2, fermt1, fermt3b, fermt3a), the complex of parvaa group (parvaa, parvb, parvg, parvab) + lims1/118801937 [LIMS1_2] + ilk, ptk2aa/ptk2ab and src/118799272 [SRC].
pxnb activates actb1/actb2/118820883 [ACTB_G1].
vclb/vcla activates actb1/actb2/118820883 [ACTB_G1].
tln2b/tln2a/tln1 activates actb1/actb2/118820883 [ACTB_G1].
flna/flnba/flnbb activates actb1/actb2/118820883 [ACTB_G1].
The complex of parvaa group + lims1/118801937 [LIMS1_2] + ilk activates actb1/actb2/118820883 [ACTB_G1] and arhgef6.
arhgef6 activates rac1b group (rac1b, rac2, rac3b, rac3a, 118809209 [RAC1]) and cdc42 group (cdc42, cdc42l, cdc42l2, 118805943 [CDC42]).
cdc42 group indirectly activates actb1/actb2/118820883 [ACTB_G1].
rac1b group indirectly activates actb1/actb2/118820883 [ACTB_G1].
actn4/actn1 activates actb1/actb2/118820883 [ACTB_G1].
src/118799272 [SRC] activates pik3r3b group (pik3r3b, pik3r1, pik3cb, pik3ca, pik3cd, zgc:158659).
pik3r3b group indirectly activates akt3b group (akt3b, akt3a, akt2, akt1, 118815953 [AKT]).
akt3b group activates mtor by phosphorylation.
ptk2aa/ptk2ab activates pik3r3b group.
ilk inhibits gsk3bb/gsk3ba by phosphorylation.
ilk activates akt3b group by phosphorylation.
gsk3bb/gsk3ba inhibits ctnnb1/118821084 [CTNNB1] by phosphorylation.
ctnnb1/118821084 [CTNNB1] indirectly activates ccnd1 group (ccnd1, ccnd2a, ccnd2b, ccnd3).
egf group (egf, vegfd, vegfc, hgfa, hgfb, igf1, pdgfab, pdgfba, pgfa, pgfb, pdgfd, pdgfc, vegfaa, vegfab, 118804610 [PDGFA], 118820167 [VEGFA]) activates egfra group (egfra, erbb2, flt1, kdrl, flt4, igf1ra, igf1rb, kdr, met, pdgfra, pdgfrb, 118823220 [EGFR]).

Genes
pik3cb (118801967): phosphatidylinositol 4,5-bisphosphate 3-kinase catalytic subunit beta isoform isoform X1 [K00922; EC 2.7.1.153]
pik3ca (118818810): phosphatidylinositol 4,5-bisphosphate 3-kinase catalytic subunit alpha isoform isoform X1 [K00922; EC 2.7.1.153]
zgc:158659 (118822140): phosphatidylinositol 4,5-bisphosphate 3-kinase catalytic subunit alpha isoform [K00922; EC 2.7.1.153]
pik3cd (118822617): phosphatidylinositol 4,5-bisphosphate 3-kinase catalytic subunit delta isoform [K00922; EC 2.7.1.153]
ctnnb1 (118818161): catenin beta-1 isoform X1 [K02105]
118821084: catenin beta 1 [K02105]
pik3r3b (118808170): phosphoinositide-3-kinase, regulatory subunit 3b (gamma) isoform X1 [K02649]
pik3r1 (118814571): phosphatidylinositol 3-kinase regulatory subunit alpha isoform X1 [K02649]
gsk3bb (118797845): glycogen synthase kinase 3 beta, genome duplicate b isoform X1 [K03083; EC 2.7.11.26]
gsk3ba (118808207): glycogen synthase kinase-3 beta isoform X1 [K03083; EC 2.7.11.26]
vwf (118817960): von Willebrand factor [K03900]
fga (118798323): fibrinogen alpha chain [K03903]
fgb (118798324): fibrinogen beta chain [K03904]
fgg (118816556): fibrinogen gamma chain [K03905]
118803197: complement C3-like [K03990]
118803202: complement C3-like [K03990]
118803209: complement C3-like [K03990]
118803210: complement C3-like [K03990]
egf (118806475): pro-epidermal growth factor [K04357]
pdgfab (118801273): platelet-derived growth factor alpha polypeptide b [K04359]
118804610: platelet-derived growth factor subunit A [K04359]
egfra (118796721): epidermal growth factor receptor [K04361; EC 2.7.10.1]
118823220: epidermal growth factor receptor-like isoform X1 [K04361; EC 2.7.10.1]
pdgfra (118815384): platelet-derived growth factor receptor alpha [K04363; EC 2.7.10.1]
118809209: Ras-related C3 botulinum toxin substrate 1 [K04392]
rac1b (118821068): ras-related C3 botulinum toxin substrate 1b [K04392]
cdc42 (118799432): cell division control protein 42 homolog isoform X1 [K04393]
118805943: cell division control protein 42 homolog [K04393]
cdc42l (118820543): cell division cycle 42, like [K04393]
cdc42l2 (118822088): cell division cycle 42 like 2 [K04393]
flna (118821975): filamin-A isoform X1 [K04437]
akt3b (118798278): RAC-gamma serine/threonine-protein kinase [K04456; EC 2.7.11.1]
akt3a (118810240): RAC-gamma serine/threonine-protein kinase isoform X1 [K04456; EC 2.7.11.1]
118815953: LOW QUALITY PROTEIN: RAC-alpha serine/threonine-protein kinase-like [K04456; EC 2.7.11.1]
akt2 (118818017): RAC-beta serine/threonine-protein kinase [K04456; EC 2.7.11.1]
akt1 (118823237): RAC-alpha serine/threonine-protein kinase [K04456; EC 2.7.11.1]
ccnd1 (118818888): G1/S-specific cyclin-D1 [K04503]
thbs3b (118805248): thrombospondin-3b [K04659]
thbs2b (118809390): thrombospondin-2 isoform X1 [K04659]
thbs2a (118816607): thrombospondin-2 isoform X1 [K04659]
thbs3a (118816769): thrombospondin-3a [K04659]
118818643: cartilage oligomeric matrix protein [K04659]
thbs4b (118820159): thrombospondin-4-B [K04659]
thbs4a (118826836): thrombospondin-4a [K04659]
erbb2 (118809704): receptor tyrosine-protein kinase erbB-2 [K05083; EC 2.7.10.1]
igf1ra (118818325): insulin-like growth factor 1a receptor isoform X1 [K05087; EC 2.7.10.1]
igf1rb (118819471): insulin-like growth factor 1b receptor [K05087; EC 2.7.10.1]
pdgfrb (118811440): platelet-derived growth factor receptor beta [K05089; EC 2.7.10.1]
flt1 (118798654): vascular endothelial growth factor receptor 1 isoform X1 [K05096; EC 2.7.10.1]
kdrl (118807172): vascular endothelial growth factor receptor kdr-like [K05096; EC 2.7.10.1]
flt4 (118807325): vascular endothelial growth factor receptor 3 isoform X1 [K05097; EC 2.7.10.1]
kdr (118815391): vascular endothelial growth factor receptor 2 [K05098; EC 2.7.10.1]
met (118806734): hepatocyte growth factor receptor isoform X1 [K05099; EC 2.7.10.1]
vegfaa (118796942): vascular endothelial growth factor A-A isoform X1 [K05448]
vegfab (118812293): vascular endothelial growth factor Ab isoform X1 [K05448]
118820167: vascular endothelial growth factor A [K05448]
vegfd (118802702): vascular endothelial growth factor D isoform X1 [K05449]
vegfc (118810813): vascular endothelial growth factor C [K05449]
pdgfd (118798611): platelet-derived growth factor D isoform X1 [K05450]
pdgfc (118807284): platelet-derived growth factor C isoform X1 [K05450]
igf1 (118812612): insulin-like growth factor I isoform X1 [K05459]
hgfa (118812079): hepatocyte growth factor a [K05460]
hgfb (118817902): hepatocyte growth factor [K05460]
lamc1 (118825442): laminin, gamma 1 [K05635]
lamb1a (118811720): laminin, beta 1 [K05636]
lamb1b (118812348): laminin, beta 1 [K05636]
lama2 (118816290): laminin, alpha 1/2 [K05637]
lama1 (118821227): laminin, alpha 1/2 [K05637]
118817322: B-cadherin-like [K05689]
118817323: uncharacterized protein LOC118817323 [K05689]
118817598: B-cadherin-like [K05689]
118817599: B-cadherin-like [K05689]
actb1 (118798271): actin, cytoplasmic 1 [K05692]
actb2 (118805712): actin, cytoplasmic 2 [K05692]
118820883: actin, cytoplasmic-like [K05692]
actn4 (118796937): LOW QUALITY PROTEIN: alpha-actinin-4 [K05699]
actn1 (118811048): alpha-actinin-1 isoform X1 [K05699]
vclb (118808996): LOW QUALITY PROTEIN: vinculin b [K05700]
vcla (118810717): vinculin a isoform X1 [K05700]
118799272: proto-oncogene tyrosine-protein kinase Src-like isoform X1 [K05704; EC 2.7.10.2]
src (118822154): proto-oncogene tyrosine-protein kinase Src [K05704; EC 2.7.10.2]
fn1a (118806930): fibronectin 1 [K05717]
zmp:0000001082 (118804034): integrin alpha-D [K05718]
118804043: integrin alpha L [K05718]
118796739: integrin beta 1 [K05719]
118797007: integrin beta 1 [K05719]
itgb1a (118816289): LOW QUALITY PROTEIN: integrin beta-1a [K05719]
ptk2aa (118806181): protein tyrosine kinase 2aa isoform X1 [K05725; EC 2.7.10.2]
ptk2ab (118817252): focal adhesion kinase 1 isoform X1 [K05725; EC 2.7.10.2]
arhgef6 (118807191): Rho guanine nucleotide exchange factor 6 [K05729]
pxnb (118813489): paxillin [K05760]
col1a2 (118805569): collagen type I alpha [K06236]
col1a1b (118809800): collagen type I alpha [K06236]
col1a1a (118821406): collagen type I alpha [K06236]
118796798: collagen type IV alpha [K06237]
118796904: collagen type IV alpha [K06237]
col4a3 (118797343): collagen type IV alpha [K06237]
col4a4 (118797353): collagen type IV alpha [K06237]
col4a2 (118824453): collagen type IV alpha [K06237]
col4a1 (118824574): collagen type IV alpha [K06237]
col4a5 (118825732): collagen type IV alpha [K06237]
col4a6 (118825767): collagen type IV alpha [K06237]
118804092: collagen type VI alpha [K06238]
118804096: collagen type VI alpha [K06238]
118810979: collagen type VI alpha [K06238]
col6a2 (118818606): collagen type VI alpha [K06238]
col6a1 (118819550): collagen type VI alpha [K06238]
col6a4a (118821566): collagen type VI alpha [K06238]
lama5 (118821993): laminin, alpha 3/5 [K06240]
118825478: laminin, alpha 3/5 [K06240]
lama4 (118816042): laminin, alpha 4 [K06241]
lamb2l (118822339): laminin, beta 2 [K06243]
lamb2 (118822442): laminin, beta 2 [K06243]
si:ch1073-15f12.3 (118799938): laminin, beta 3 [K06244]
lamb4 (118811719): laminin, beta 4 [K06245]
lamc2 (118826472): laminin, gamma 2 [K06246]
lamc3 (118814363): laminin, gamma 3 [K06247]
chad (118809345): chondroadherin [K06248]
reln (118801251): reelin [K06249; EC 3.4.21.-]
vtna (118803278): vitronectin [K06251]
vtnb (118820720): vitronectin [K06251]
zmp:0000000846 (118814393): tenascin [K06252]
tnn (118825733): tenascin [K06252]
tnr (118826406): tenascin [K06252]
tnc (118826945): tenascin [K06252]
tln2b (118811692): talin [K06271]
tln2a (118818822): talin [K06271]
tln1 (118825185): talin [K06271]
ilk (118824455): integrin-linked protein kinase [K06272; EC 2.7.11.1]
parvaa (118806636): parvin [K06275]
parvb (118811932): parvin [K06275]
parvg (118811933): parvin [K06275]
parvab (118818892): parvin [K06275]
118800274: integrin alpha M [K06461]
118800967: integrin alpha M [K06461]
itgb2 (118807304): integrin beta-2 [K06464]
itga2b (118821533): integrin alpha 2B [K06476]
itga1 (118824268): integrin alpha 1 [K06480]
118824515: integrin alpha-2-like [K06481]
118824709: integrin alpha-2-like [K06481]
itga3b (118809155): integrin alpha 3 [K06482]
itga3a (118821117): integrin alpha 3 [K06482]
itga4 (118812345): integrin alpha-4 isoform X1 [K06483]
itga5 (118822569): integrin alpha-5 isoform X1 [K06484]
itga6b (118804355): integrin alpha-6b isoform X1 [K06485]
itga6a (118805461): integrin alpha-6 isoform X1 [K06485]
itga6l (118806974): integrin alpha-6 [K06485]
itgav (118812176): integrin alpha-V [K06487]
itgb3b (118809254): integrin beta-3b [K06493]
itgb3a (118821077): integrin beta-3a [K06493]
itgae.2 (118797482): integrin alpha E [K06524]
itgb4 (118814001): integrin beta 4 [K06525]
vcam1b (118818981): vascular cell adhesion protein 1b [K06527]
itga7 (118799523): integrin alpha 7 [K06583]
itga8 (118798939): integrin alpha-8 [K06584]
itga9 (118810091): integrin alpha-9 isoform X1 [K06585]
itga10 (118825470): integrin alpha 10 [K06586]
itga11b (118811834): integrin alpha 11 [K06587]
itga11a (118817485): integrin alpha 11 [K06587]
itgb5 (118805113): integrin beta-5 isoform X1 [K06588]
itgb6 (118818885): integrin beta 6 [K06589]
118822416: integrin beta 7 [K06590]
itgb8 (118806167): integrin beta-8 [K06591]
npnta (118810862): nephronectin [K06824]
fbn1 (118803998): fibrillin 1 [K06825]
mtor (118813576): serine/threonine-protein kinase mTOR [K07203; EC 2.7.11.1]
rac2 (118821228): ras-related C3 botulinum toxin substrate 2 [K07860]
rac3b (118809795): ras-related C3 botulinum toxin substrate 3b isoform X1 [K07861]
rac3a (118820980): ras-related C3 botulinum toxin substrate 3a [K07861]
col9a2 (118805045): collagen type IX alpha [K08131]
118812045: collagen type IX alpha [K08131]
col9a1b (118816847): collagen type IX alpha [K08131]
col9a1a (118819004): collagen type IX alpha [K08131]
col9a3 (118822290): collagen type IX alpha [K08131]
ccnd2a (118806699): G1/S-specific cyclin-D2a isoform X1 [K10151]
ccnd2b (118812280): G1/S-specific cyclin-D2b [K10151]
ccnd3 (118799422): G1/S-specific cyclin-D3 [K10152]
tgfb1a (118796969): transforming growth factor, beta 1a [K13375]
tgfb1b (118819844): transforming growth factor beta-1 proprotein [K13375]
thbs1b (118815648): thrombospondin-1 [K16857]
118823447: LOW QUALITY PROTEIN: thrombospondin-1-like [K16857]
pgfa (118815583): placenta growth factor isoform X1 [K16859]
pgfb (118824184): vascular endothelial growth factor A [K16859]
fermt1 (118815565): fermitin family homolog 1 [K17082]
fermt2 (118824026): kindlin 2 [K17083]
fermt3b (118806835): kindlin 3 [K17084]
fermt3a (118814395): kindlin 3 [K17084]
pdgfba (118804635): LIM domain-containing protein A isoform X1 [K17386]
col2a1b (118799294): collagen type II alpha [K19719]
col2a1a (118813742): collagen type II alpha [K19719]
118801937: LIM and senescent cell antigen-like-containing domain protein 1/2 [K23354]
lims1 (118818846): LIM and senescent cell antigen-like-containing domain protein 1/2 [K23354]
fras1 (118827168): extracelluar matrix protein FRAS1 [K23379]
frem2b (118804521): LOW QUALITY PROTEIN: FRAS1-related extracellular matrix protein 2b [K23380]
frem1b (118819066): FRAS1-related extracellular matrix protein 1b isoform X1 [K23380]
frem2a (118824701): FRAS1-related extracellular matrix protein 2a [K23380]
frem1a (118825451): FRAS1-related extracellular matrix protein 1a [K23380]
flnba (118799579): filamin-B [K27392]
flnbb (118821974): filamin-B [K27392]
